293424.8 (emmamglass/bacterialvaginosis_interactions): Reactions with no subsystem
Organism: uncultured Gardnerella sp.
99 reactions and 37 genes.
The model names genes by KEGG entries, such as gvg:HMPREF0421_21174. These are probably homologs, not this organism's own genes.

- dTDPglucose <=> dTDP-galactose in the cytosol. dTDPglucose 4-epimerase (EC 5.1.3.2), encoded by gvg:HMPREF0421_21174.
- Base Q + tRNA guanine <=> tRNA queuine + Guanine in the cytosol. tRNA-guanine:queuine tRNA-ribosyltransferase (EC 2.4.2.29), encoded by gvh:HMPREF9231_0066.
- Cobalt-precorrin 6B + 2 S-Adenosyl-L-methionine <=> Cobalt-precorrin 8 + CO2 + 2 S-Adenosyl-homocysteine + H+ in the cytosol. precorrin-6Y C5,15-methyltransferase (decarboxylating) (EC 2.1.1.132), encoded by lsg:lse_1075.
- Starch <=> Dextrin in the cytosol. Alpha-Amylase, Amy3, Putative / 1,4-Alpha-D-Glucan Glucanohydrolase, Putative (EC 3.2.1.1), encoded by gva:HMPREF0424_0609 or gvg:HMPREF0421_20243.
- 2 GTP <=> cdiGMP + 2 PPi + 2 H+ in the cytosol. Pled (EC 2.7.7.65), encoded by pcay:FRD00_28285 or dto:TOL2_C38020 or mbu:Mbur_1899 or bmx:BMS_2753 or llu:AKJ09_05235.
- Adenylylselenate + ATP <=> 3'-Phosphoadenylylselenate + ADP + H+ in the cytosol. ATP:adenylylsulfate 3'-phosphotransferase (EC 2.7.1.25), encoded by gak:X907_0578 or cgd:CR3_0514 or bgz:XH91_06245.
- tRNA with a 3' cytidine + CTP <=> tRNA with a 3' CC + PPi + H+ in the cytosol. CTP:tRNA cytidylyltransferase (EC 2.7.7.72), encoded by chu:CHU_2535.
- tRNA with a 3' CC + ATP <=> tRNA with a 3' CCA end + PPi + H+ in the cytosol. ATP:tRNA adenylyltransferase (EC 2.7.7.72), encoded by chu:CHU_2535.
- N-Acetyl-D-hexosamine + ATP <=> 2-acetamido-2-deoxy-1-O-phosphonato-alpha-D-glucopyranose + ADP + H+ in the cytosol. ATP:N-acetyl-D-hexosamine 1-phosphotransferase (EC 2.7.1.162), encoded by bbf:BBB_0978.
- ATP + N-Acetyl-beta-D-glucosamine <=> ADP + H+ + 2-acetamido-2-deoxy-1-O-phosphonato-alpha-D-glucopyranose in the cytosol. ATP:N-acetyl-D-glucosamine 1-phosphotransferase (EC 2.7.1.162), encoded by mro:MROS_1678.
- 14 Farnesylfarnesylgeraniol + 37 1-4-Dihydroxy-2-naphthoate <=> 47 2dmmq7 + 27 CO2 + 14 PPi + 135 H+ in the cytosol. R05617_c, encoded by gva:HMPREF0424_0615.
- N-Acetylmuramoyl-Ala + H2O <=> N-Acetyl-D-muramoate + L-Alanine in the cytosol. N-Acetylmuramoyl-Ala amidohydrolase (EC 3.5.1.28), encoded by roc:HF520_02550 or aur:HMPREF9243_1865 or lbh:Lbuc_2119.
- L-ala-L-his + H2O <=> L-Histidine + L-Alanine in the cytosol. aminopeptidase (ala-his), no gene assigned.
- L-met-L-ala + H2O <=> L-Alanine + L-Methionine in the cytosol. aminopeptidase (met-ala), no gene assigned.
- 0.5 L-Alanine + 0.25 L-Arginine + 0.5 L-Asparagine + 0.5 L-Aspartate + 0.05 L-Cysteine + 0.25 L-Glutamine + 0.5 L-Glutamate + 0.5 Glycine + 0.05 L-Histidine + 0.5 L-Isoleucine + 0.5 L-Leucine + 0.5 L-Lysine + 0.25 L-Methionine + 0.5 L-Phenylalanine + 0.25 L-Proline + 0.5 L-Serine + 0.5 L-Threonine + 0.05 L-Tryptophan + 0.25 L-Tyrosine + 0.5 L-Valine + H2O + 20 ATP => Protein biosynthesis + 20 ADP + 20 Phosphate in the cytosol. Protein biosynthesis, no gene assigned.
- 0.4 Protein biosynthesis + 0.15 RNA transcription + 0.05 DNA replication + 0.05 Lipid + 0.2 Cell Wall polymer + 0.2 Cofactor Pool + 20 H2O + 20 ATP => Biomass + 20 ADP + 20 Phosphate in the cytosol. Biomass Reaction, no gene assigned.
- L-ala-L-leu + H2O <=> L-Alanine + L-Leucine in the cytosol. aminopeptidase (ala-leu), no gene assigned.
- L-ala-L-gln + H2O <=> L-Alanine + L-Glutamine in the cytosol. aminopeptidase (ala-gln), no gene assigned.
- L-Glutamine + Chorismate => Pyruvate + L-Glutamate + H+ + ABEE in the cytosol. para-aminobenzoate synthetase component II, no gene assigned.
- 2-Hydroxyethyl-ThPP + Pyruvate <=> TPP + (2S)-2-hydroxy-2-methyl-3-oxobutanoate in the cytosol. (S)-2-Acetolactate pyruvate-lyase (carboxylating) (EC 2.2.1.6), encoded by gvg:HMPREF0421_20896.
- 2-Oxobutyrate + 2-Hydroxyethyl-ThPP <=> 2-Aceto-2-hydroxybutanoate + TPP in the cytosol. (S)-2-Aceto-2-hydroxybutanoate pyruvate-lyase (carboxylating) (EC 2.2.1.6), encoded by gvg:HMPREF0421_20896.
- Pyruvate + 2-Hydroxyethyl-ThPP <=> TPP + ALCTT in the cytosol. 2-Acetolactate pyruvate-lyase (carboxylating) (EC 2.2.1.6), encoded by gvg:HMPREF0421_20896.
- H2O + 1.5 O2 + Phosphate + Pyruvate + H+ <=> CO2 + 2 H2O2 + Acetylphosphate in the cytosol. Pyruvate Oxidase (2), no gene assigned.
- 2,5-Diaminopentanoate + 2-Oxoglutarate <=> L-Glutamate + L-Glutamate5-semialdehyde in the cytosol. Ornithine Aminotransferase, no gene assigned.
- Glyoxalate + Ornithine <=> Glycine + L-Glutamate5-semialdehyde in the cytosol. Ornithine Ketoacid Aminotransferase (EC 2.6.1.13), no gene assigned.
- H2O + NAD + L-Threonine <=> NADH + Acetate + Glycine + 2 H+ in the cytosol. Threonine dehydrogenase, no gene assigned.
- H2S2O3 + O-Acetyl-L-serine + trdrd <=> Acetate + H+ + Sulfite + L-Cysteine + trdox in the cytosol. O3-Acetyl-L-serine acetate-lyase (adding hydrogen sulfide) (EC 2.5.1.47, 2.5.1.49), encoded by pfla:Pflav_073950.
- Citrate <=> Acetate + Oxaloacetate in the cytosol. Citrate Oxaloacetate-Lyase (Forming Acetate From The Pro-S Carboxymethyl Group Of Citrate) (EC 4.1.3.6), no gene assigned.
- APS + trdrd <=> AMP + H+ + Sulfite + trdox in the cytosol. Amp,Sulfite:Thioredoxin-Disulfide Oxidoreductase(Adenosine-5'-Phosphosulfate-Forming) (EC 1.8.4.10), no gene assigned.
- 3 H2O + NADP + H2S <=> NADPH + 5 H+ + Sulfite in the cytosol. Hydrogen Sulfide Nadp Oxidoreductase, no gene assigned.
- 0.005 ABEE + 0.005 Ca2+ + 0.005 Fe2+ + 0.005 K+ + 0.005 BIOT + 0.005 PAN + 0.005 Pyridoxol + 0.005 Folate + 0.005 Nicotinamide + 0.005 Riboflavin + 0.005 Thiamin + 0.005 Co2+ + 0.005 Mn2+ + 0.005 Mg + 0.005 Na+ + 0.005 Cl- + 0.005 Acetyl-CoA + 0.0005 CoA + 0.0005 FAD + 0.005 NAD + 0.005 NADH + 0.005 NADP + 0.005 NADPH + 0.005 ATP + 0.005 ADP + 0.5 Phosphate + 0.005 PPi + 0.005 GTP + 0.005 GDP => Cofactor Pool in the cytosol. Cofactor Pool, no gene assigned.
- ATP + D-Fructose <=> ADP + H+ + D-fructose-6-phosphate in the cytosol. Fructokinase (EC 2.7.1.1, 2.7.1.4), encoded by gvh:HMPREF9231_0350.
- H2O + ATP + Selenomethionine <=> Se-Adenosylselenomethionine + Phosphate + PPi + H+ in the cytosol. Atp:L-Selenomethione S-Adenosyltransferase (EC 2.5.1.6), encoded by gvg:HMPREF0421_20762.
- NADP + 6-O-phosphonato-alpha-D-glucopyranose <=> NADPH + H+ + 6-phospho-D-glucono-1-5-lactone in the cytosol. Glucose 6-Phosphate Dehydrogenase (G6P-A) (EC 1.1.1.49), encoded by gva:HMPREF0424_0185.
- UDP-L-arabinofuranose <=> UDP-L-arabinose in the cytosol. Os03g0599800 protein (EC 5.4.99.30), encoded by agv:OJF2_40660 or gva:HMPREF0424_1179.
- ATP + H2CO3 + Holo-[carboxylase] <=> Carboxybiotin-carboxyl-carrier protein + ADP + Phosphate + H+ in the cytosol. biotin carboxylase (EC 6.3.4.14), encoded by gva:HMPREF0424_1199.
- CDP-1,2-ditetradecanoylglycerol + Glycerol-3-phosphate <=> Phosphatidylglycerophosphate ditetradecanoyl + CMP in the cytosol. Phosphatidylglycerol synthase (n-C14:0) (EC 2.7.8.5), no gene assigned.
- 0.005 Phosphatidylglycerophosphate dihexadecanoyl + 0.005 Phosphatidylglycerol dioctadecanoyl + 0.005 Diglucosyl-1,2 dipalmitoylglycerol + 0.005 Diglucosyl-1,2 dimyristoylglycerol + 0.005 Monoglucosyl-1,2 dipalmitoylglycerol + 0.005 Monoglucosyl-1,2 dimyristoylglycerol + 0.005 Phosphatidylglycerophosphate ditetradecanoyl => Lipid in the cytosol. Lipid composition, no gene assigned.
- H2O + ATP + 2 NAD + H2S + Dethiobiotin => 2 NADH + PPi + AMP + 3 H+ + BIOT in the cytosol. Biotin synthase, no gene assigned.
- 0.5 CTP + 0.5 UTP + 2 ATP + 0.5 GTP + H2O => RNA transcription + 2 ADP + 2 Phosphate + PPi in the cytosol. RNA transcription, no gene assigned.
- H2O + CoA => Adenosine 3-5-bisphosphate + 2 H+ + Phosphopantetheine in the cytosol. AcylCarrierProteinSynthase, no gene assigned.
- H2O + Adenosine 3-5-bisphosphate => Phosphate + AMP in the cytosol. 3'(2'),5'-BISPHOSPHATE-NUCLEOTIDASE-RXN (EC 3.1.3.7), encoded by dal:Dalk_2742 or kst:KSMBR1_2007 or gva:HMPREF0424_0442.
- FAD + L-Aspartate + Glycerone-phosphate => FADH2 + Quinolinate + 2 H2O + Phosphate + H+ in the cytosol. L-aspartate oxidase, no gene assigned.
- H+ + 5 PRPP + 3 Quinolinate => 6 PPi + 13 CO + 3 Nicotinate ribonucleotide in the cytosol. Nicotinate Nucleotide Pyrophosphate Phosphoribosyltransferase Carboxylating, no gene assigned.
- ProtoporphyrinogenIX <=> 6 H+ + Protoporphyrin in the cytosol. protoporphyrinogen oxidase anaerobic, no gene assigned.
- H+ + Glycerol-3-phosphate + Palmitoyl-CoA <=> 1-hexadecanoyl-sn-glycerol 3-phosphate + CoA in the cytosol. Glycerol-3-Phosphate: Acyl-Coa Acyltransferase (16:0) (EC 2.3.1.15), no gene assigned.
- Palmitoyl-CoA + 1-hexadecanoyl-sn-glycerol 3-phosphate <=> CoA + 1,2-dihexadecanoyl-sn-glycerol 3-phosphate in the cytosol. palmitoyl-1-acylglycerol-3-phosphate O-acyltransferase (EC 2.3.1.51), no gene assigned.
- 1,2-Diacyl-sn-glycerol dihexadecanoyl + ATP <=> 1,2-dihexadecanoyl-sn-glycerol 3-phosphate + ADP in the cytosol. diacylglycerol kinase (n-C16:0) (EC 2.7.1.107), no gene assigned.
- octanoate + ATP + ACP <=> PPi + AMP + H+ + Octanoyl-ACP in the cytosol. acyl-[acyl-carrier-protein] synthetase  (n-C8:0) (EC 6.2.1.20, 6.2.1.47), no gene assigned.
- Undecaprenyl-diphospho-N-acetylmuramoyl-(N-acetylglucosamine)-L-alanyl-gamma-D-glutamyl-L-lysyl-D-alanyl-D-alanine + Undecaprenyl-diphospho-N-acetylmuramoyl--N-acetylglucosamine-L-ala-D-glu-meso-2-6-diaminopimeloyl-D-ala-D-ala + 4 ATP + H2O => generic peptidoglycan (mass) + Bactoprenyl diphosphate + 0.5 D-Alanine + 4 ADP + 4 Phosphate in the cytosol. Peptidoglycan synthesis, no gene assigned.
- L-alanine-D-glutamate-meso-2,6-diaminoheptanedioate-D-alanine + H2O <=> L-alanine-D-glutamate-meso-2,6-diaminoheptanedioate + D-Alanine in the cytosol. tetrapeptide L,D-carboxypeptidase, no gene assigned.
- ATP + UDP-MurNAc + L-alanine-D-glutamate-meso-2,6-diaminoheptanedioate <=> ADP + Phosphate + H+ + UDP-N-acetylmuramoyl-L-alanyl-D-gamma-glutamyl-meso-2-6-diaminopimelate in the cytosol. UDP-N-acetylmuramate:L-alanyl-gamma-D-glutamyl-meso-diaminopimelate ligase, no gene assigned.
- (E,E,E,E,E,E,E,Z,Z) Decaprenyl diphosphate + Isopentenyldiphosphate <=> PPi + H+ + Bactoprenyl diphosphate in the cytosol. undecaprenyl-diphosphate synthase, no gene assigned.
- 0.05 Teichoic acid + 1.5 generic peptidoglycan (mass) => Cell Wall polymer in the cytosol. Gram positive cell wall biosynthesis, no gene assigned.
- DIHYDRO-SPHINGOSINE + ATP <=> ADP + H+ + Sphinganine 1-phosphate in the cytosol. SPHINGANINE-KINASE-RXN (EC 2.7.1.91), no gene assigned.
- H2O + 5-Methyltetrahydrofolate => 4 H+ + 10-Formyltetrahydrofolate in the cytosol. Methenyltetrahydrofolate cyclohydrolase (EC 3.5.4.9), no gene assigned.
- NAD + DIHYDRO-SPHINGOSINE <=> 3-Dehydrosphinganine + NADH + H+ in the cytosol. RXN-12641 (EC 1.1.1.-), no gene assigned.
- 3 Nitrite <=> H2O + H+ + Nitrate + 2 NO in the cytosol. Nitrite:Nitrite Oxidoreductase (EC 1.7.6.1), no gene assigned.
- 2 O2 + 2 NO + NADH-P-OR-NOP <=> H+ + 2 Nitrate + NAD(P)+ in the cytosol. Nitric Oxide,Nad(P)H:Oxygen Oxidoreductase (EC 1.14.12.17), no gene assigned.
- 3 Reduced-flavodoxins + 4 O2 + 2 L-Arginine + 4 H+ <=> 3 Oxidized-flavodoxins + 4 H2O + 2 Citrulline + 2 NO in the cytosol. rxn40643_c (EC 1.14.14.47), no gene assigned.
- Glycerol-3-phosphate + Myristoyl-CoA <=> CoA + 1-tetradecanoyl-sn-glycerol 3-phosphate in the cytosol. myristoyl-glycerol-3-phosphate O-acyltransferase (EC 2.3.1.15), no gene assigned.
- Myristoyl-CoA + 1-tetradecanoyl-sn-glycerol 3-phosphate + H+ <=> 1,2-ditetradecanoyl-sn-glycerol 3-phosphate + CoA in the cytosol. myristoyl-1-acylglycerol-3-phosphate O-acyltransferase (EC 2.3.1.51), no gene assigned.
- ATP + 1,2-Diacyl-sn-glycerol ditetradecanoyl <=> ADP + 1,2-ditetradecanoyl-sn-glycerol 3-phosphate in the cytosol. diacylglycerol kinase (n-C14:0) (EC 2.7.1.107), no gene assigned.
- CDP-1,2-ditetradecanoylglycerol + H2O <=> CMP + H+ + 1,2-ditetradecanoyl-sn-glycerol 3-phosphate in the cytosol. CDP-Diacylglycerol pyrophostatase (n-C14:0) (EC 3.6.1.26), no gene assigned.
- 7 Isopentenyldiphosphate + Farnesyldiphosphate <=> 7 PPi + 7 H+ + (E,E,E,E,E,E,E,Z,Z) Decaprenyl diphosphate in the cytosol. Decaprenyl diphosphate synthase, no gene assigned.
- tetracosanoate + ATP + CoA => Lignoceroyl-CoA + PPi + AMP + H+ in the cytosol. fatty-acid--CoA ligase (n-C24:0), peroxisomal, no gene assigned.
- 3 H2O + 3 NAD + 3 O2 + 3 CoA + Lignoceroyl-CoA <=> 3 NADH + 3 Acetyl-CoA + 3 H2O2 + 3 H+ + strcoa in the cytosol. fatty acid oxidation (tetradecansoyl-CoA), peroxisomal, no gene assigned.
- Tetradecenoyl-CoA + 6 H2O + 6 NAD + 5 O2 + 6 CoA <=> 6 NADH + 7 Acetyl-CoA + 5 H2O2 + 7 H+ in the cytosol. Fatty acid oxidation (double bond on odd num. carbon), peroxisomal, no gene assigned.
- strcoa + 1-octadecanoyl-sn-glycerol 3-phosphate + H+ <=> 1,2-dioctadecanoyl-sn-glycerol 3-phosphate + CoA in the cytosol. stearoyl-1-acylglycerol-3-phosphate O-acyltransferase (EC 2.3.1.51), no gene assigned.
- cardiolipin tetraoctadecanoyl + H2O <=> 1,2-dioctadecanoyl-sn-glycerol 3-phosphate + Phosphatidylglycerol dioctadecanoyl in the cytosol. cardiolipin hydrolase (periplasm, n-C18:0), no gene assigned.
- 2 Phosphatidylglycerol dioctadecanoyl <=> cardiolipin tetraoctadecanoyl + Glycerol in the cytosol. cardiolipin synthase (periplasmic, n-C18:0), no gene assigned.
- H2O + Fructoselysine 6-phosphate <=> L-Lysine + D-glucose-6-phosphate in the cytosol. rxn11511 (EC 3.5.-.-), no gene assigned.
- H2O + Phosphatidylglycerophosphate dihexadecanoyl <=> Phosphate + H+ + Phosphatidylglycerol dihexadecanoyl in the cytosol. phosphatidylglycerol phosphate phosphatase (n-C16:0) (EC 3.1.3.27), no gene assigned.
- Phosphatidylglycerol dihexadecanoyl + H2O <=> 1-Acyl-sn-glycero-3-phosphoglycerol hexadecanoyl + H+ + Palmitate in the cytosol. Phospholipase A2 (phosphatidylglycerol, n-C16:0) (periplasm) (EC 3.1.1.4), no gene assigned.
- 1-Acyl-sn-glycero-3-phosphoglycerol hexadecanoyl + H2O <=> H+ + Palmitate + Glycerophosphoglycerol in the cytosol. Lysophospholipase L1 (2-acylglycerophosphoglycerol, n-C16:0) (periplasm) (EC 3.1.1.5), no gene assigned.
- NADH + octanoate => H2O + NAD + 6 H+ + alpha-Tolualdehyde in the cytosol. Aldehyde Dehydrogenase [Nad(P)+] (EC 1.2.1.3, 1.2.1.5), no gene assigned.
- Isopentenyldiphosphate + Farnesylfarnesylgeraniol => Solanesyl diphosphate + PPi + H+ in the cytosol. (E)-Octaprenyl-Diphosphate:Isopentenyl-Diphosphate Octaprenyltranstransferase (EC 2.5.1.-, 2.5.1.84, 2.5.1.85), no gene assigned.
- Isopentenyldiphosphate + Solanesyl diphosphate => PPi + H+ + (2E,6E,10E,14E,18E,22E,26E,30E,34E)-3,7,11,15,19,23,27,31,35,39-decamethyltetraconta-2,6,10,14,18,22,26,30,34,38-decaen-1-yl diphosphate in the cytosol. OPPSYN-RXN (EC 2.5.1.-), no gene assigned.
- (2E,6E,10E,14E,18E,22E,26E,30E,34E)-3,7,11,15,19,23,27,31,35,39-decamethyltetraconta-2,6,10,14,18,22,26,30,34,38-decaen-1-yl diphosphate + Isopentenyldiphosphate => PPi + H+ + Bactoprenyl diphosphate in the cytosol. undecaprenyl-diphosphate synthase, no gene assigned.
- H2O [extracellular] + ATP [cytosol] + 2 K+ [extracellular] + 3 Na+ [extracellular] <=> ADP [cytosol] + Phosphate [cytosol] + H+ [cytosol] + 2 K+ [cytosol] + 3 Na+ [cytosol]. Sodium Pump (EC 3.6.3.9, 7.2.2.l), no gene assigned.
- UTP + 6-O-phosphonato-beta-D-fructofuranose <=> UDP + H+ + 1,6-di-O-phosphonato-beta-D-fructofuranose in the cytosol. UTP:D-fructose-6-phosphate 1-phosphotransferase (EC 2.7.1.11), no gene assigned.
- 1,2-Diacyl-sn-glycerol ditetradecanoyl + UDP-glucose <=> UDP + Monoglucosyl-1,2 dimyristoylglycerol in the cytosol. myristoyl-UDP-glucosyltransferase (monoglucosyl), no gene assigned.
- UDP-glucose + Monoglucosyl-1,2 dimyristoylglycerol <=> UDP + Diglucosyl-1,2 dimyristoylglycerol in the cytosol. myristoyl-UDP-glucosyltransferase (diglucosyl), no gene assigned.
- 3 H2O + 3 NADPH + Selenide <=> 3 NADP + 10 H+ + Selenite in the cytosol. Hydrogen selenide:NADP+ oxidoreductase (EC 1.8.1.2), no gene assigned.
- NADPH + O2 + 2 H+ + Myristoyl-CoA <=> 2 H2O + NADP + Tetradecenoyl-CoA in the cytosol. Myristicoyl-CoA desaturase (n-C14:0CoA -> n-C14:1CoA), no gene assigned.
- ATP + NH3 + L-Aspartate => L-Asparagine + ADP + Phosphate + H+ in the cytosol. L-Aspartate:ammonia ligase (ADP-forming) (EC 6.3.1.4), no gene assigned.
- H2O + L-Arginine <=> Urea + 2,5-Diaminopentanoate in the cytosol. Arginase, no gene assigned.
- UDP-glucose + 1,2-Diacyl-sn-glycerol dihexadecanoyl <=> UDP + Monoglucosyl-1,2 dipalmitoylglycerol in the cytosol. palmitoyl-UDP-glucosyltransferase (monoglucosyl), no gene assigned.
- UDP-glucose + Monoglucosyl-1,2 dipalmitoylglycerol <=> UDP + Diglucosyl-1,2 dipalmitoylglycerol in the cytosol. palmitoyl-UDP-glucosyltransferase (diglucosyl), no gene assigned.
- N-Acetyl-beta-D-mannosaminyl-1,4-N-acetyl-D- glucosaminyldiphosphoundecaprenol + CDPglycerol => CMP + Teichoic acid in the cytosol. Teichoic acid biosynthesis, no gene assigned.
- dATP + 0.5 dCTP + TTP + 0.5 dGTP + 4 ATP + H2O => DNA replication + 4 ADP + 4 Phosphate + PPi in the cytosol. DNA replication, no gene assigned.
- 40 H2O + 40 ATP + N2 + 12 Reduced-ferredoxins <=> 40 ADP + 40 Phosphate + 2 NH3 + 26 H+ + 3 H2 + 12 Oxidized-ferredoxins in the cytosol. rxn41598_c (EC 1.18.6.2), no gene assigned.
- 32 H2O + 32 ATP + N2 + 8 ferredoxin (reduced) 2[4Fe-4S] <=> 32 ADP + 32 Phosphate + 2 NH3 + 22 H+ + H2 + 8 ferredoxin (oxidized) 2[4Fe-4S] in the cytosol. nitrogenase, no gene assigned.
- 2 ferredoxin (oxidized) 2[4Fe-4S] + CoA + Phenylpyruvate <=> 2 ferredoxin (reduced) 2[4Fe-4S] + CO2 + H+ + Phenylacetyl-CoA in the cytosol. indolepyruvate ferredoxin oxidoreductase (phenylpyvurate), no gene assigned.
- ADP + GTP + H+ <=> H2O + Phosphate + AppppA in the cytosol. 5',5'''-P-1,P-4-tetraphosphate phosphorylase, no gene assigned.
- L-Prolinylglycine + H2O => Glycine + 2 H+ + L-Proline in the cytosol. aminopeptidase (pro-gly) (EC 3.4.11.2), no gene assigned.
- D-Glucose + Galactose => LACT + H2O in the cytosol. B-Galactosidase (EC 3.2.1.108, 3.2.1.23), encoded by bbp:BBPR_0482 or bbi:BBIF_0507 or lrs:PX52LOC_03356 or alus:STSP2_02529 or stv:V470_03170.
- Cyanoglycoside + H2O <=> Cyanohydrin + D-Glucose in the cytosol. Cyanoglycoside glucohydrolase (EC 3.2.1.21), encoded by now:GBF35_11770.
- UDP-glucose + Cyanohydrin <=> Cyanoglycoside + UDP in the cytosol. UDPglucose:(S)-4-hydroxymandelonitrile beta-D-glucosyltransferase (EC 2.4.1.178, 2.4.1.63, 2.4.1.85), no gene assigned.